Pathway: Glycerophospholipid metabolism - Francisella tularensis subsp. novicida U112
KEGG pathway ftx00564
Organism: Francisella tularensis subsp. novicida U112 (Prokaryotes > Bacteria > other Gammaproteobacteria > Francisella)
Derived from the reference map by orthology, which does not show that the pathway is active here.
Class: Metabolism > Lipid metabolism

[Phosphatidylethanolamine (PE) biosynthesis, PA => PS => PE (module M00093, complete in this genome)]
1) Phosphatidate => CDP-diacylglycerol. CTP + Phosphatidate <=> Diphosphate + CDP-diacylglycerol (R01799, EC 2.7.7.41). Catalysed by phosphatidate cytidylyltransferase: AW25_1810.
2) CDP-diacylglycerol => Phosphatidylserine. CDP-diacylglycerol + L-Serine <=> CMP + Phosphatidylserine (R01800, EC 2.7.8.8). Catalysed by CDP-diacylglycerol---serine O-phosphatidyltransferase: AW25_1689.
3) Phosphatidylserine => Phosphatidylethanolamine. Phosphatidylserine <=> Phosphatidylethanolamine + CO2 (R02055, EC 4.1.1.65). Catalysed by phosphatidylserine decarboxylase: psd (AW25_1549).

[Further reactions]
- Phosphatidylcholine => Choline phosphate + 1,2-Diacyl-sn-glycerol. Phosphatidylcholine + H2O <=> 1,2-Diacyl-sn-glycerol + Choline phosphate (R01312, EC 3.1.4.3). Catalysed by phospholipase C: AW25_111.
- sn-Glycero-3-phosphocholine => sn-Glycerol 3-phosphate + Choline. sn-Glycero-3-phosphocholine + H2O <=> Choline + sn-Glycerol 3-phosphate (R01030, EC 3.1.4.46). Catalysed by glycerophosphoryl diester phosphodiesterase: AW25_1388, AW25_895.
- sn-Glycerol 3-phosphate <=> Glycerone phosphate. sn-Glycerol 3-phosphate + NAD+ <=> Glycerone phosphate + NADH + H+ (R00842, EC 1.1.1.94). Catalysed by glycerol-3-phosphate dehydrogenase (NAD(P)+): AW25_1636.
- 1-Acyl-sn-glycerol 3-phosphate => Phosphatidate. Phosphatidate + CoA <=> 1-Acyl-sn-glycerol 3-phosphate + Acyl-CoA (R02241, EC 2.3.1.51). Catalysed by 1-acyl-sn-glycerol-3-phosphate acyltransferase: AW25_236, AW25_237.
- sn-Glycerol 3-phosphate <=> Glycerone phosphate. sn-Glycerol 3-phosphate + NADP+ <=> Glycerone phosphate + NADPH + H+ (R00844, EC 1.1.1.94). Catalysed by glycerol-3-phosphate dehydrogenase (NAD(P)+): AW25_1636.
- sn-Glycerol 3-phosphate <=> Glycerone phosphate. sn-Glycerol 3-phosphate + FAD <=> Glycerone phosphate + FADH2 (R00848, EC 1.1.5.3). Catalysed by glycerol-3-phosphate dehydrogenase: AW25_413.
- sn-Glycerol 3-phosphate => 1-Acyl-sn-glycerol 3-phosphate. Acyl phosphate + sn-Glycerol 3-phosphate <=> 1-Acyl-sn-glycerol 3-phosphate + Orthophosphate (R12241, EC 2.3.1.275). Catalysed by acyl phosphate:glycerol-3-phosphate acyltransferase: plsY (AW25_903).
- Phosphatidylethanolamine => Ethanolamine phosphate + 1,2-Diacyl-sn-glycerol. Phosphatidylethanolamine + H2O <=> 1,2-Diacyl-sn-glycerol + Ethanolamine phosphate (R02052, EC 3.1.4.3). Catalysed by phospholipase C: AW25_111.
- sn-Glycero-3-phosphoethanolamine => Ethanolamine + sn-Glycerol 3-phosphate. sn-Glycero-3-phosphoethanolamine + H2O <=> Ethanolamine + sn-Glycerol 3-phosphate (R01470, EC 3.1.4.46). Catalysed by glycerophosphoryl diester phosphodiesterase: AW25_1388, AW25_895.
- CDP-diacylglycerol => Phosphatidylglycerophosphate. CDP-diacylglycerol + sn-Glycerol 3-phosphate <=> CMP + Phosphatidylglycerophosphate (R01801, EC 2.7.8.5). Catalysed by CDP-diacylglycerol---glycerol-3-phosphate 3-phosphatidyltransferase: pgsA (AW25_1808).
- Phosphatidylglycerol => 1,2-Diacyl-sn-glycerol + 1,2-Diacyl-sn-glycerol. Phosphatidylglycerol + H2O <=> 1,2-Diacyl-sn-glycerol + sn-Glycerol 3-phosphate (R02027, EC 3.1.4.3). Catalysed by phospholipase C: AW25_111.
- Phosphatidylglycerol => Cardiolipin. 2 Phosphatidylglycerol <=> Cardiolipin + Glycerol (R07390, EC 2.7.8.-). Catalysed by cardiolipin synthase A/B: cls (AW25_1141), cls (AW25_1142).
- CDP-diacylglycerol => Phosphatidylcholine. CDP-diacylglycerol + Choline <=> CMP + Phosphatidylcholine (R05794, EC 2.7.8.24). Catalysed by phosphatidylcholine synthase: AW25_530.

[Modules complete in this genome]
- Phosphatidylethanolamine (PE) biosynthesis, PA => PS => PE (M00093)
